Glutamate metabolism in Brevibacterium massiliense 5401308
Subsystem of AGORA2 Brevibacterium massiliense 5401308, a genome-scale metabolic model of Brevibacterium massiliense 5401308, version 2.01. It holds 9 reactions and 8 genes.

1. glutamate racemase, EC 5.1.1.3
   D-Glutamate <=> L-glutamate  (cytosol)
   Genes: 1176165.3.305.peg

2. 4-aminobutyrate transaminase, EC 2.6.1.19
   4-Aminobutanoate + 2-Oxoglutarate <=> L-glutamate + Succinic semialdehyde  (cytosol)
   Genes: g.25151.CDS.1651

3. L-Alanine Transaminase, EC 2.6.1.2
   2-Oxoglutarate + L-alanine <=> L-glutamate + Pyruvate  (cytosol)

4. Glutamine Synthetase, EC 6.3.1.2
   ATP + L-glutamate + Ammonium => ADP + L-glutamine + proton + hydrogenphosphate  (cytosol)
   Genes: 1176165.3.941_18.peg or 1176165.3.943_18.peg

5. glutaminase, EC 1.4.1.13, 1.4.7.1, 3.5.1.2, 3.5.1.38, 4.3.3.6, 6.3.4.2, 6.3.5.2, 6.3.5.4, 6.3.5.5
   L-glutamine + Water => L-glutamate + Ammonium  (cytosol)
   Genes: 1176165.3.788.peg

6. glutamate dehydrogenase (NAD), EC 1.4.1.4
   L-glutamate + Water + Nicotinamide adenine dinucleotide => 2-Oxoglutarate + proton + Nicotinamide adenine dinucleotide - reduced + Ammonium  (cytosol)
   Genes: 1176165.3.1604_7.peg

7. glutamate dehydrogenase (NADP), EC 1.4.1.4
   L-glutamate + Water + Nicotinamide adenine dinucleotide phosphate <=> 2-Oxoglutarate + proton + Nicotinamide adenine dinucleotide phosphate - reduced + Ammonium  (cytosol)
   Genes: 1176165.3.612_8.peg

8. 1-pyrroline-5-carboxylate dehydrogenase, EC 1.5.1.12
   1-Pyrroline-5-carboxylate + 2 Water + Nicotinamide adenine dinucleotide => L-glutamate + proton + Nicotinamide adenine dinucleotide - reduced  (cytosol)
   Genes: g.25151.CDS.699

9. 1-pyrroline-5-carboxylate dehydrogenase, EC 1.5.1.12
   L-Glutamate 5-semialdehyde + Water + Nicotinamide adenine dinucleotide => L-glutamate + 2 proton + Nicotinamide adenine dinucleotide - reduced  (cytosol)
   Genes: g.25151.CDS.699

Genes: g.25151.CDS.1651, 1176165.3.941_18.peg, 1176165.3.943_18.peg, 1176165.3.1604_7.peg, 1176165.3.612_8.peg, 1176165.3.788.peg, 1176165.3.305.peg, g.25151.CDS.699